Pathway: Two-component system - Micromonospora cathayae
KEGG pathway mcay02020
Organism: Micromonospora cathayae (Prokaryotes > Bacteria > Actinomycetota > Micromonospora)
Projected from a reference pathway through KEGG orthologs, so not all of it need apply to this organism.
Only part of this genome's gene assignments is listed here.
Class: Environmental Information Processing > Signal transduction

[Interactions and regulation (reference wiring, genes placed by orthology)]
* Orthophosphate is linked to PVK37_03370 [senX3] (relation type not given).
* mtrB activates mtrA by phosphorylation.
* mtrA induces expression of dnaA.

[Genes]
* PVK37_11075: acetyl-CoA C-acetyltransferase [K00626; EC 2.3.1.9]
* PVK37_26270: glycosyl hydrolase family 32 [K00692; EC 2.4.1.10]
* PVK37_22435: alkaline phosphatase D family protein [K01113; EC 3.1.3.1]
* PVK37_16935: glycoside hydrolase family 6 protein [K01179; EC 3.2.1.4]
* PVK37_24205: cellulase family glycosylhydrolase [K01179; EC 3.2.1.4]
* PVK37_24810: cellulase family glycosylhydrolase [K01179; EC 3.2.1.4]
* kdpA (PVK37_20340): potassium-transporting ATPase potassium-binding subunit [K01546]
* kdpB (PVK37_20345): potassium-transporting ATPase ATP-binding subunit [K01547; EC 7.2.2.6]
* wecB (PVK37_16105): UDP-N-acetylglucosamine 2-epimerase (non-hydrolysing) [K01791; EC 5.1.3.14]
* pstS (PVK37_03680): phosphate transport system substrate-binding protein [K02040]
* cpaB (PVK37_03870): pilus assembly protein CpaB [K02279]
* dnaA (PVK37_06280): chromosomal replication initiator protein [K02313]
* PVK37_20445: hypothetical protein [K06046; EC 6.2.1.19]
* mtrB (PVK37_11595): two-component system, OmpR family, sensor histidine kinase MtrB [K07654; EC 2.7.13.3]
* mtrA (PVK37_11590): two-component system, OmpR family, response regulator MtrA [K07670]
* PVK37_03370: ATP-binding protein [K07768; EC 2.7.13.3]
* PVK37_02350: ThuA domain-containing protein [K08738]
* PVK37_03890: type II secretion system F family protein [K12511]
